Pathway: Sulfur relay system - Rhodomicrobium vannielii
KEGG pathway rva04122
Organism: Rhodomicrobium vannielii (Prokaryotes > Bacteria > Alphaproteobacteria > Rhodomicrobium)
The steps and any description are KEGG's general ones. This genome's genes are matched to them by orthology.
Class: Genetic Information Processing > Folding, sorting and degradation

## Interactions and regulation (reference wiring, genes placed by orthology)
  Rvan_1993 [iscS]/Rvan_2874 [iscS] activates Rvan_2942 [TST].
  Rvan_1993 [iscS]/Rvan_2874 [iscS] activates Rvan_0291 [tusA]/Rvan_0606 [tusA].
  Rvan_0291 [tusA]/Rvan_0606 [tusA] activates Rvan_0598 [tusD].
  Rvan_0598 [tusD] activates Rvan_0597 [tusC].
  Rvan_0097 [moaD] binds Rvan_0129 [moeB].
  Rvan_0097 [moaD] activates Rvan_0751 [MOCS2B].
  Rvan_1993 [iscS]/Rvan_2874 [iscS] activates Rvan_0129 [moeB].
  Rvan_0596 [tusB] activates Rvan_0597 [tusC].

## Genes
  Rvan_1993: cysteine desulfurase NifS [K04487; EC 2.8.1.7]
  Rvan_2874: Cysteine desulfurase [K04487; EC 2.8.1.7]
  Rvan_2942: Rhodanese domain protein [K01011; EC 2.8.1.1, 2.8.1.2]
  Rvan_0291: SirA-like domain-containing protein [K04085; EC 2.8.1.-]
  Rvan_0606: SirA-like domain-containing protein [K04085; EC 2.8.1.-]
  Rvan_0596: sulfur relay protein TusB/DsrH [K07237]
  Rvan_0597: sulfur relay protein TusC/DsrF [K07236]
  Rvan_0598: sulfur relay protein TusD/DsrE [K07235; EC 2.8.1.-]
  [EC:2.8.1.-]
  Rvan_3373: tRNA (5-methylaminomethyl-2-thiouridylate)-methyltransferase [K00566; EC 2.8.1.13]
  Rvan_0751: molybdopterin biosynthesis MoaE protein [K03635; EC 2.8.1.12]
  Rvan_3665: molybdenum cofactor biosynthesis protein [K03639; EC 4.1.99.22]
  Rvan_0097: molybdopterin converting factor, subunit 1 [K03636]
  Rvan_0129: UBA/THIF-type NAD/FAD binding protein [K21029; EC 2.7.7.80]
  Rvan_0372: molybdenum cofactor biosynthesis protein [K03637; EC 4.6.1.17]
